# Cytoskeleton organisation > microfilament network > actin organisation

Organism: Dioscorea dumetorum
Source: MapMan bin assignment (PLAZA 5.0)

Cytoskeleton organisation > microfilament network > actin organisation > regulator protein (SCAB) (4):
- DDU256G0036
- DDU694G0016
- DDU032G0003
- DDU524G0157

Cytoskeleton organisation > microfilament network > actin organisation > regulator protein (CAP1) (1):
DDU801G0472

Cytoskeleton organisation > microfilament network > actin organisation > regulator protein (WALLIN) (3):
DDU290G0005, DDU445G0159, DDU739G0026

Identifier: 20.2.3
Parent bin: Cytoskeleton organisation > microfilament network
Child terms with annotated genes: Cytoskeleton organisation > microfilament network > actin organisation > regulator protein (SCAB) (4); Cytoskeleton organisation > microfilament network > actin organisation > regulator protein (CAP1) (1); Cytoskeleton organisation > microfilament network > actin organisation > regulator protein (WALLIN) (3)
